Clusters of the STRING functional association network
Organism: Cucumis sativus
Each line gives the genes, then the name.

Csa_7G058530, Csa_6G185840, Csa_5G162610, Csa_5G608060, Csa_4G004970, Csa_3G116760, Csa_3G038190, Csa_3G710860, Csa_3G848850, Csa_2G093800, Csa_2G347140, Csa_2G381740, Csa_2G119380, Csa_1G001490, Csa_1G433610, Csa_1G629050, Csa_1G702040 -> Ether lipid metabolism, and Phosphatidylserine decarboxylase-related
Csa_6G185840, Csa_4G004970, Csa_3G038190, Csa_3G710860, Csa_3G848850, Csa_2G347140, Csa_2G381740, Csa_2G119380, Csa_1G001490, Csa_1G629050 -> Phospholipase D, plant, and Phosphoesterase
Csa_6G185840, Csa_3G710860, Csa_2G347140, Csa_2G381740, Csa_2G119380 -> Phosphoesterase, and Phospholipase D, plant
Csa_7G058530, Csa_5G162610, Csa_5G608060, Csa_2G093800, Csa_1G433610, Csa_1G702040 -> Phosphatidylserine decarboxylase-related, and Lecithin:cholesterol/phospholipid:diacylglycerol acyltransferase
Csa_7G253210, Csa_6G511760, Csa_6G423380, Csa_6G514820, Csa_5G177040, Csa_3G124860, Csa_2G361470, Csa_1G194700 -> Mixed, incl. Cytidylyltransferase family, and Plasmalogen synthase activity
Csa_7G448030, Csa_5G266830, Csa_5G456220, Csa_2G013230, Csa_1G600810 -> Eukaryotic translation initiation factor 2B complex
Csa_7G024000, Csa_7G412840, Csa_6G004540, Csa_7G432280, Csa_6G423450, Csa_6G406540, Csa_5G457740, Csa_5G182690, Csa_5G223030, Csa_4G340510, Csa_3G732400, Csa_3G900970, Csa_1G047440 -> Alditol phosphate metabolic process, and glycerol-3-phosphate 2-O-acyltransferase activity
Csa_7G024000, Csa_7G412840, Csa_6G423450, Csa_3G732400, Csa_3G900970 -> glycerol-3-phosphate O-acyltransferase activity
Csa_7G291720, Csa_6G018610, Csa_5G431020, Csa_5G626030, Csa_5G430510, Csa_4G618470, Csa_3G122540, Csa_3G727900, Csa_1G025050, Csa_1G042800, Csa_1G108820, Csa_1G434170 -> Phosphatidylcholine biosynthetic process, and Ethanolamine-phosphate cytidylyltransferase
Csa_7G291720, Csa_6G018610, Csa_5G626030, Csa_4G618470, Csa_3G727900, Csa_1G025050, Csa_1G042800 -> Choline/ethanolamine kinase, and Phosphoethanolamine N-methyltransferase
Csa_6G324840, Csa_6G476710, Csa_3G122630, Csa_2G008110, Csa_2G382780 -> Digalactosyldiacylglycerol synthase 1/2, and Monogalactosyldiacylglycerol (MGDG) synthase
Csa_6G363580, Csa_6G538090, Csa_3G000070, Csa_3G019350, Csa_1G613520, Csa_1G569410 -> Tafazzin, and Phosphatidylglycerol biosynthetic process
Csa_7G031600, Csa_7G343320, Csa_7G432610, Csa_6G039020, Csa_6G007970, Csa_5G196580, Csa_5G190520, Csa_5G196560, Csa_5G196570, Csa_5G587140, Csa_5G150390, Csa_5G587150, Csa_4G051550, Csa_4G296820, Csa_4G363460, Csa_4G303180, Csa_3G019340, Csa_3G535120, Csa_3G149320, Csa_3G730760, Csa_2G238260, Csa_2G373470, Csa_1G043010, Csa_1G073040, Csa_1G423140 -> Mixed, incl. Long-chain fatty acid-CoA ligase activity, and Acyl chain remodeling of DAG and TAG
Csa_7G031600, Csa_7G343320, Csa_6G007970, Csa_5G196580, Csa_5G196560, Csa_5G196570, Csa_5G587140, Csa_5G150390, Csa_5G587150, Csa_4G051550, Csa_4G363460, Csa_3G019340, Csa_3G535120, Csa_3G149320, Csa_2G238260 -> Long-chain fatty acid-CoA ligase activity, and HAD-superfamily hydrolase, subfamily IIID
Csa_7G031600, Csa_7G343320, Csa_6G007970, Csa_5G150390, Csa_4G051550, Csa_4G363460, Csa_3G019340, Csa_3G535120, Csa_3G149320, Csa_2G238260 -> Long-chain fatty acid-CoA ligase activity, and Palmitoyl-[acyl-carrier-protein] hydrolase activity
Csa_7G031600, Csa_6G007970, Csa_4G363460, Csa_3G019340, Csa_2G238260 -> Free fatty acids regulate insulin secretion, and Very long-chain fatty acid-CoA ligase activity
Csa_6G357530, Csa_6G089230, Csa_4G252930, Csa_4G293340, Csa_2G336740, Csa_1G042660 -> Translation release factor complex, and OAS antiviral response
Csa_4G296820, Csa_2G373470, Csa_1G043010, Csa_1G073040, Csa_1G423140 -> Acyl chain remodeling of DAG and TAG, and Aldo-keto reductase family 4C
Csa_7G073390, Csa_7G258840, Csa_7G258850, Csa_7G426560, Csa_7G448020, Csa_7G206930, Csa_7G258340, Csa_7G448640, Csa_7G448650, Csa_6G011650, Csa_6G491620, Csa_6G483370, Csa_6G416840, Csa_6G509640, Csa_5G538040, Csa_5G381800, Csa_5G537540, Csa_5G435070, Csa_5G627070, Csa_5G203390, Csa_5G626820, Csa_5G537510, Csa_5G538050, Csa_5G623850, Csa_4G107390, Csa_4G620580, Csa_4G432460, Csa_4G372620, Csa_4G615760, Csa_3G229410, Csa_3G134820, Csa_3G119810, Csa_3G576340, Csa_3G743450, Csa_3G731040, Csa_3G824810, Csa_2G245420, Csa_2G034570, Csa_2G354710, Csa_2G245430, Csa_2G386110, Csa_2G386100, Csa_1G108300, Csa_1G201260, Csa_1G531180, Csa_1G531190, Csa_1G662800 -> Phosphatidylinositol phosphate biosynthetic process, and Protein NPG1-like
Csa_7G073390, Csa_7G258840, Csa_7G448020, Csa_7G206930, Csa_7G448640, Csa_7G448650, Csa_6G011650, Csa_6G491620, Csa_6G483370, Csa_6G416840, Csa_6G509640, Csa_5G538040, Csa_5G381800, Csa_5G537540, Csa_5G435070, Csa_5G627070, Csa_5G203390, Csa_5G626820, Csa_5G537510, Csa_5G538050, Csa_5G623850, Csa_4G620580, Csa_4G432460, Csa_4G372620, Csa_3G119810, Csa_3G743450, Csa_3G731040, Csa_3G824810, Csa_2G245420, Csa_2G386110, Csa_2G386100, Csa_1G201260, Csa_1G531180, Csa_1G531190, Csa_1G662800 -> Inositol phosphate metabolism
Csa_7G073390, Csa_7G258840, Csa_6G011650, Csa_6G491620, Csa_6G483370, Csa_6G416840, Csa_6G509640, Csa_5G381800, Csa_5G435070, Csa_5G203390, Csa_5G623850, Csa_4G432460, Csa_4G372620, Csa_3G119810, Csa_3G743450, Csa_3G731040, Csa_3G824810, Csa_2G245420, Csa_1G531180, Csa_1G531190 -> Phosphatidylinositol signaling system
Csa_7G073390, Csa_7G258840, Csa_6G011650, Csa_6G491620, Csa_6G483370, Csa_6G416840, Csa_6G509640, Csa_5G203390, Csa_3G119810, Csa_3G743450, Csa_3G731040, Csa_3G824810, Csa_2G245420, Csa_1G531180, Csa_1G531190 -> Phosphatidylinositol-mediated signaling, and PTEN, phosphatase domain
Csa_7G073390, Csa_7G258840, Csa_6G011650, Csa_6G491620, Csa_6G483370, Csa_6G509640, Csa_3G731040, Csa_3G824810, Csa_2G245420, Csa_1G531190 -> PTEN, phosphatase domain, and Phosphoinositide 3-kinase, accessory (PIK) domain
Csa_7G258840, Csa_6G483370, Csa_6G509640, Csa_3G731040, Csa_2G245420 -> Phosphoinositide 3-kinase, accessory (PIK) domain, and phosphatidylinositol-4-phosphate phosphatase activity
Csa_7G448020, Csa_7G206930, Csa_7G448640, Csa_7G448650, Csa_5G538040, Csa_5G627070, Csa_5G626820, Csa_5G538050, Csa_4G620580, Csa_1G201260, Csa_1G662800 -> Synthesis of PIPs at the late endosome membrane
Csa_7G448020, Csa_7G206930, Csa_7G448640, Csa_7G448650, Csa_5G538050, Csa_1G662800 -> 1-phosphatidylinositol-3-phosphate 5-kinase activity, and Polyphosphoinositide phosphatase Fig4-like
Csa_7G258850, Csa_7G258340, Csa_4G107390, Csa_4G615760, Csa_3G229410, Csa_3G134820, Csa_3G576340, Csa_2G034570, Csa_2G354710, Csa_2G245430 -> Protein NPG1-like, and Synthesis of PIPs at the ER membrane
Csa_7G258850, Csa_7G258340, Csa_4G615760, Csa_3G229410, Csa_3G576340 -> Protein NPG1-like, and Synthesis of PIPs at the ER membrane
Csa_7G067440, Csa_6G500600, Csa_6G511690, Csa_6G483280, Csa_5G211580, Csa_5G212610, Csa_5G212090, Csa_5G522950, Csa_4G009900, Csa_4G031000, Csa_5G635360, Csa_4G296850, Csa_3G015890, Csa_3G009450, Csa_3G434960, Csa_3G860230, Csa_3G901120, Csa_2G000640, Csa_2G249820, Csa_2G439740, Csa_2G361850, Csa_2G372810, Csa_2G439240, Csa_1G181570, Csa_1G183590, Csa_1G575130, Csa_1G530670 -> Inositol metabolic process, and Inositol trisphosphate kinase activity
Csa_7G067440, Csa_6G483280, Csa_5G211580, Csa_5G212610, Csa_5G212090, Csa_4G009900, Csa_5G635360, Csa_3G015890, Csa_3G009450, Csa_3G860230, Csa_3G901120, Csa_2G439740, Csa_2G361850, Csa_2G372810, Csa_2G439240 -> Inositol trisphosphate kinase activity, and Histidine phosphatase superfamily, clade-2
Csa_5G211580, Csa_5G212610, Csa_5G212090, Csa_3G009450, Csa_3G901120, Csa_2G439240 -> Synthesis of IPs in the ER lumen, and Inositol 1,3,4-trisphosphate 5/6-kinase ATP-grasp domain
Csa_7G073530, Csa_7G452300, Csa_7G450710, Csa_6G052760, Csa_6G490840, Csa_4G651850, Csa_3G149880, Csa_3G128970, Csa_3G746540, Csa_3G848120, Csa_2G118310, Csa_3G842730, Csa_2G416160, Csa_1G257340, eIF4E, eIF(iso)4E -> Eukaryotic translation initiation factor 4F complex, and ISG15 antiviral mechanism
Csa_4G009900, Csa_5G635360, Csa_3G860230, Csa_2G361850, Csa_2G372810 -> Inositol phosphorylation, and Positive regulation of vitamin metabolic process
Csa_6G500600, Csa_6G511690, Csa_5G522950, Csa_4G031000, Csa_4G296850, Csa_3G434960, Csa_2G000640, Csa_2G249820, Csa_1G181570, Csa_1G183590, Csa_1G575130, Csa_1G530670 -> Inositol metabolic process, and Mevalonate kinase activity
Csa_6G500600, Csa_6G511690, Csa_4G031000, Csa_2G249820, Csa_1G181570, Csa_1G183590 -> Inositol biosynthetic process
Csa_5G522950, Csa_4G296850, Csa_3G434960, Csa_2G000640, Csa_1G575130 -> Inositol oxygenase, and Mevalonate kinase activity
Csa_7G450710, Csa_6G490840, Csa_4G651850, Csa_3G128970, Csa_3G848120, Csa_2G118310, Csa_3G842730, Csa_1G257340, eIF4E, eIF(iso)4E -> Eukaryotic translation initiation factor 4F complex, and ISG15 antiviral mechanism
Csa_7G450710, Csa_6G490840, Csa_4G651850, Csa_3G848120, Csa_1G257340 -> Initiation factor 4G, and ISG15 antiviral mechanism
Csa_7G073690, Csa_7G280850, Csa_7G270580, Csa_7G352470, Csa_7G397550, Csa_6G006850, Csa_6G006780, Csa_6G188080, Csa_6G094720, Csa_6G361220, Csa_6G006770, Csa_6G124110, Csa_6G525650, Csa_6G361230, Csa_5G045020, Csa_5G139080, Csa_6G517070, Csa_6G525640, Csa_5G100000, Csa_6G511770, Csa_5G011660, Csa_5G137440, Csa_5G605020, Csa_5G167040, Csa_4G304840, Csa_5G649350, Csa_4G551640, Csa_3G119410, Csa_3G149900, Csa_3G211980, Csa_3G130320, Csa_3G733190, Csa_2G023840, Csa_2G078080, Csa_2G101090, Csa_2G130670, Csa_2G356100, Csa_2G078050, Csa_2G302280, Csa_1G000720, Csa_1G047425, Csa_1G073750, Csa_1G527930, Csa_1G528620 -> Sphingolipid metabolic process, and Mitochondrial import inner membrane translocase subunit TIM22
Csa_7G073690, Csa_7G280850, Csa_7G270580, Csa_7G352470, Csa_7G397550, Csa_6G006850, Csa_6G006780, Csa_6G188080, Csa_6G094720, Csa_6G006770, Csa_6G124110, Csa_6G525650, Csa_6G361230, Csa_5G139080, Csa_6G517070, Csa_6G525640, Csa_5G100000, Csa_6G511770, Csa_5G011660, Csa_5G137440, Csa_5G605020, Csa_5G167040, Csa_5G649350, Csa_4G551640, Csa_3G119410, Csa_3G149900, Csa_3G211980, Csa_3G130320, Csa_2G023840, Csa_2G101090, Csa_2G130670, Csa_2G356100, Csa_1G000720, Csa_1G073750, Csa_1G527930 -> Sphingolipid metabolic process
